A KEGG organism pathway
Organism: Cnuibacter physcomitrellae (Prokaryotes > Bacteria > Actinomycetota > Cnuibacter)
Derived from the reference map by orthology, which does not show that the pathway is active here.

Reaction sequence 1:
1) 5-(2-Hydroxyethyl)-4-methylthiazole => 4-Methyl-5-(2-phosphooxyethyl)thiazole. ATP + 5-(2-Hydroxyethyl)-4-methylthiazole <=> ADP + 4-Methyl-5-(2-phosphooxyethyl)thiazole (R04448, EC 2.7.1.50). Catalysed by hydroxyethylthiazole kinase: B5808_04355.
2) New starting compound: 4-Amino-5-hydroxymethyl-2-methylpyrimidine => 4-Amino-2-methyl-5-(phosphooxymethyl)pyrimidine. ATP + 4-Amino-5-hydroxymethyl-2-methylpyrimidine <=> ADP + 4-Amino-2-methyl-5-(phosphooxymethyl)pyrimidine (R03471, EC 2.7.1.49). Catalysed by hydroxymethylpyrimidine/phosphomethylpyrimidine kinase: B5808_04365.
3) 4-Amino-2-methyl-5-(phosphooxymethyl)pyrimidine => 4-Amino-5-hydroxymethyl-2-methylpyrimidine diphosphate. ATP + 4-Amino-2-methyl-5-(phosphooxymethyl)pyrimidine <=> ADP + 4-Amino-5-hydroxymethyl-2-methylpyrimidine diphosphate (R04509, EC 2.7.4.7). Catalysed by hydroxymethylpyrimidine/phosphomethylpyrimidine kinase: B5808_04365.
4) 4-Amino-5-hydroxymethyl-2-methylpyrimidine diphosphate + 4-Methyl-5-(2-phosphooxyethyl)thiazole => Thiamin monophosphate. 4-Amino-5-hydroxymethyl-2-methylpyrimidine diphosphate + 4-Methyl-5-(2-phosphooxyethyl)thiazole <=> Diphosphate + Thiamin monophosphate (R03223, EC 2.5.1.3). Catalysed by thiamine-phosphate pyrophosphorylase: B5808_04360.

Reaction sequence 2 (genes listed for only part of it):
1) Glycine + NAD+ => ADP-5-ethyl-4-methylthiazole-2-carboxylate. Reaction R12026. No gene is listed for this step.
2) ADP-5-ethyl-4-methylthiazole-2-carboxylate => 2-(2-Carboxy-4-methylthiazol-5-yl)ethyl phosphate. Reaction R10711. No gene is listed for this step.
3) New starting compound: Aminoimidazole ribotide => 4-Amino-2-methyl-5-(phosphooxymethyl)pyrimidine. Reaction R03472. No gene is listed for this step.
4) 4-Amino-2-methyl-5-(phosphooxymethyl)pyrimidine => 4-Amino-5-hydroxymethyl-2-methylpyrimidine diphosphate. Reaction R04509 (B5808_04365), as in step 3 of reaction sequence 1.
5) 4-Amino-5-hydroxymethyl-2-methylpyrimidine diphosphate + 2-(2-Carboxy-4-methylthiazol-5-yl)ethyl phosphate => Thiamin monophosphate. 4-Amino-5-hydroxymethyl-2-methylpyrimidine diphosphate + 2-(2-Carboxy-4-methylthiazol-5-yl)ethyl phosphate <=> Thiamin monophosphate + Diphosphate + CO2 (R10712, EC 2.5.1.3). Catalysed by thiamine-phosphate pyrophosphorylase: B5808_04360.
6) Thiamin monophosphate => Thiamin diphosphate. ATP + Thiamin monophosphate <=> ADP + Thiamin diphosphate (R00617, EC 2.7.4.16). Catalysed by thiamine-monophosphate kinase: B5808_12020.

Further reactions:
* Thiamin monophosphate => Thiamine. Thiamin monophosphate + H2O <=> Thiamine + Orthophosphate (R02135, EC 3.1.3.1). Catalysed by alkaline phosphatase: B5808_04015.
* Thiamin diphosphate => Thiamin triphosphate. Thiamin diphosphate + ADP <=> Thiamin triphosphate + AMP (R11319, EC 2.7.4.3). Catalysed by adenylate kinase: B5808_04785.
* D-Glyceraldehyde 3-phosphate + Pyruvate => 1-Deoxy-D-xylulose 5-phosphate. Pyruvate + D-Glyceraldehyde 3-phosphate <=> 1-Deoxy-D-xylulose 5-phosphate + CO2 (R05636, EC 2.2.1.7). Catalysed by 1-deoxy-D-xylulose-5-phosphate synthase: B5808_09650.
* [Enzyme]-cysteine + L-Cysteine => [Enzyme]-S-sulfanylcysteine. [Enzyme]-cysteine + L-Cysteine <=> [Enzyme]-S-sulfanylcysteine + L-Alanine (R07460, EC 2.8.1.7). Catalysed by cysteine desulfurase: B5808_06250, B5808_16450.

Other genes on the map:
* B5808_10630: ribosome small subunit-dependent GTPase

The pathway described above: Thiamine metabolism - Cnuibacter physcomitrellae
KEGG pathway cphy00730
Class: Metabolism > Metabolism of cofactors and vitamins

Modules complete in this genome:
* Thiamine salvage pathway, HMP/HET => TMP (M00899)
